L-arginine biosynthesis in Candidatus Thermokryptus mobilis

Class: Amino-acid biosynthesis. Proteins placed by automatic annotation (unreviewed entries).

Sub-pathway: carbamoyl phosphate from bicarbonate
Step 1 of 1: carbamoyl-phosphate synthase (glutamine-hydrolyzing) (EC 6.3.5.5). Genes: carA (JGI1_02155, A0A0S4NCX4)
  hydrogencarbonate + L-glutamine + 2 ATP + H2O = carbamoyl phosphate + L-glutamate + 2 ADP + phosphate + 2 H(+) [RHEA:18633]
  L-glutamine + H2O = L-glutamate + NH4(+) [RHEA:15889]
Step 1 of 1: carbamoyl-phosphate synthase (glutamine-hydrolyzing) (EC 6.3.5.5); carbamoyl-phosphate synthase (ammonia) (EC 6.3.4.16). Genes: carB (JGI1_02154, A0A0S4NCR0)
  hydrogencarbonate + L-glutamine + 2 ATP + H2O = carbamoyl phosphate + L-glutamate + 2 ADP + phosphate + 2 H(+) [RHEA:18633]
  hydrogencarbonate + NH4(+) + 2 ATP = carbamoyl phosphate + 2 ADP + phosphate + 2 H(+) [RHEA:18029]
